Organism: Phaseolus vulgaris

Inferred computationally, by protein orthology, from the curated rice pathway; names of forms and residue numbers follow that pathway's proteins.

Steps:

Reaction 1: pyruvate + CoA-SH + NAD+ => acetyl-CoA + CO2 + NADH + H+
Reaction: PYR + CoA-SH + NAD+ -> Ac-CoA + CO2 + NADH + H+
Takes place in: mitochondrial matrix
Catalyst: PDH complex, obsolete pyruvate dehydrogenase activity
Where:
  PYR = pyruvate
  CoA-SH = coenzyme A(4-)
  Ac-CoA = acetyl-CoA(4-)
  PDH complex = complex of 12 LPD E3:FAD complex, 20 PDH E1 heterotetramer, 20 PDH E2 trimer
  LPD E3:FAD complex = complex of FAD, LPDE3-1 (LOC_OS01G22520.1) (LOC137807054)
  PDH E1 heterotetramer = complex of 2 Ghost homologue of PDHE1A, 2 Ghost homologue of PDHE1B, 2 FAD
  PDH E2 trimer = complex of 3 Ghost homologue of PDHE2
Leads on, in another pathway, to: oxaloacetate + acetyl-CoA + H2O => citrate + CoA-SH

Participating genes (1): LOC137807054

These steps make up the pathway: Mitochondrial pyruvate metabolism
Plant Reactome R-PVU-1119351; GO: pyruvate catabolic process (GO:0042867)

Parent pathway: Generation of precursor metabolites and energy